# Carbapenem biosynthesis - Cellulosilyticum lentocellum
KEGG pathway cle00332
Organism: Cellulosilyticum lentocellum (Prokaryotes > Bacteria > Clostridia > Cellulosilyticum)
Projected from a reference pathway through KEGG orthologs, so not all of it need apply to this organism.
Class: Metabolism > Biosynthesis of other secondary metabolites

Reactions
L-Glutamate => L-Glutamyl 5-phosphate. ATP + L-Glutamate <=> ADP + L-Glutamyl 5-phosphate (R00239, EC 2.7.2.11). Catalysed by glutamate 5-kinase: Clole_2383.
L-Glutamyl 5-phosphate => L-Glutamate 5-semialdehyde. L-Glutamate 5-semialdehyde + Orthophosphate + NADP+ <=> L-Glutamyl 5-phosphate + NADPH + H+ (R03313, EC 1.2.1.41). Catalysed by glutamate-5-semialdehyde dehydrogenase: Clole_2984.
